Ubiquinone and other terpenoid-quinone biosynthesis - Prevotella intermedia
KEGG pathway pit00130
Organism: Prevotella intermedia (Prokaryotes > Bacteria > Bacteroidota > Prevotella)
The steps and any description are KEGG's general ones. This genome's genes are matched to them by orthology.
Class: Metabolism > Metabolism of cofactors and vitamins

Ubiquinone (UQ), also called coenzyme Q, and plastoquinone (PQ) are electron carriers in oxidative phosphorylation and photosynthesis, respectively. The quinoid nucleus of ubiquinone is derived from the shikimate pathway; 4-hydroxybenzoate is directly formed from chorismate in bacteria, while it can be formed from either chorismate or tyrosine in yeast. The following biosynthesis of terpenoid moiety involves reactions of prenylation, decarboxylation, and three hydroxylations alternating with three methylations. The order of these reactions are somewhat different between bacteria and yeast. Phylloquinone (vitamin K1), menaquinone (vitamin K2), and tocopherol (vitamin E) are fat-soluble vitamins. Phylloquinone is a compound present in all photosynthetic plants serving as a cofactor for photosystem I-mediated electron transport. Menaquinone is an obligatory component of the electron-transfer pathway in bacteria.

Menaquinone biosynthesis, chorismate (+ polyprenyl-PP) => menaquinol (module M00116, partly present):
1. Chorismate <=> Isochorismate (R01717, EC 5.4.4.2). Catalysed by isochorismate synthase: PIN17_A1106.
2. Isochorismate => 2-Succinyl-5-enolpyruvyl-6-hydroxy-3-cyclohexene-1-carboxylate. Isochorismate + 2-Oxoglutarate <=> 2-Succinyl-5-enolpyruvyl-6-hydroxy-3-cyclohexene-1-carboxylate + CO2 (R08165, EC 2.2.1.9). Catalysed by 2-succinyl-5-enolpyruvyl-6-hydroxy-3-cyclohexene-1-carboxylate synthase: menD (PIN17_A1105).
3. 2-Succinyl-5-enolpyruvyl-6-hydroxy-3-cyclohexene-1-carboxylate => (1R,6R)-6-Hydroxy-2-succinylcyclohexa-2,4-diene-1-carboxylate. Reaction R08166. No gene is listed for this step.
4. (1R,6R)-6-Hydroxy-2-succinylcyclohexa-2,4-diene-1-carboxylate => 2-Succinylbenzoate. 2-Succinylbenzoate + H2O <=> (1R,6R)-6-Hydroxy-2-succinylcyclohexa-2,4-diene-1-carboxylate (R04031, EC 4.2.1.113). Catalysed by o-succinylbenzoate synthase: PIN17_A1103.
5. 2-Succinylbenzoate => 2-Succinylbenzoyl-CoA. ATP + 2-Succinylbenzoate + CoA <=> AMP + Diphosphate + 2-Succinylbenzoyl-CoA (R04030, EC 6.2.1.26). Catalysed by o-succinylbenzoate---CoA ligase: PIN17_A1102.
6. 2-Succinylbenzoyl-CoA <=> 1,4-Dihydroxy-2-naphthoyl-CoA. 2-Succinylbenzoyl-CoA <=> 1,4-Dihydroxy-2-naphthoyl-CoA + H2O (R07263, EC 4.1.3.36). Catalysed by naphthoate synthase: menB (PIN17_A1104).
7. 1,4-Dihydroxy-2-naphthoyl-CoA => 1,4-Dihydroxy-2-naphthoate. Reaction R07262. No gene is listed for this step.
8. 1,4-Dihydroxy-2-naphthoate + all-trans-Polyprenyl diphosphate => Demethylmenaquinol. all-trans-Polyprenyl diphosphate + 1,4-Dihydroxy-2-naphthoate <=> Demethylmenaquinol + Diphosphate + CO2 (R10757, EC 2.5.1.74). Catalysed by 1,4-dihydroxy-2-naphthoate polyprenyltransferase: menA (PIN17_A1490).
9. Demethylmenaquinol => Menaquinol. Demethylmenaquinol + S-Adenosyl-L-methionine <=> Menaquinol + S-Adenosyl-L-homocysteine (R09736, EC 2.1.1.163). Catalysed by demethylmenaquinone methyltransferase / 2-methoxy-6-polyprenyl-1,4-benzoquinol methylase: PIN17_A1649.

Further reactions:
  2-Methoxy-6-all-trans-polyprenyl-1,4-benzoquinol => 5-Methoxy-2-methyl-3-(all-trans-polyprenyl)benzene-1,4-diol. S-Adenosyl-L-methionine + 2-Methoxy-6-all-trans-polyprenyl-1,4-benzoquinol <=> S-Adenosyl-L-homocysteine + 5-Methoxy-2-methyl-3-(all-trans-polyprenyl)benzene-1,4-diol (R09737, EC 2.1.1.201). Catalysed by demethylmenaquinone methyltransferase / 2-methoxy-6-polyprenyl-1,4-benzoquinol methylase: PIN17_A1649.
  2-Polyprenyl-6-methoxy-1,4-benzoquinone + S-Adenosyl-L-methionine <=> 2-Polyprenyl-3-methyl-6-methoxy-1,4-benzoquinone + S-Adenosyl-L-homocysteine (R08774). Catalysed by demethylmenaquinone methyltransferase / 2-methoxy-6-polyprenyl-1,4-benzoquinol methylase: PIN17_A1649.
